MapMan bin: Protein biosynthesis > aminoacyl-tRNA synthetase activities > glycine-tRNA ligase
Species: Galdieria sulphuraria
Database: MapMan bin assignment (Mercator4 X4, Ensembl Plants 39)
Identifier: 17.2.9
Parent bin: Protein biosynthesis > aminoacyl-tRNA synthetase activities

Genes assigned to this bin (2):
- Gasu_19070 (glycyl-tRNA synthetase)
- Gasu_10610 (glycyl-tRNA synthetase beta chain)
